Cofactor and Prosthetic Group Biosynthesis in Anaerosporomusa subterranea RU4
Subsystem of EMBL GEMs Anaerosporomusa subterranea RU4, a genome-scale metabolic model of Anaerosporomusa subterranea RU4. It holds 122 reactions and 99 genes.
The model file names no subsystems; reactions are grouped by the subsystem or pathway that their identifiers have in BiGG, VMH, KEGG or MetaCyc, so a group may be only a fragment of its pathway.

- 4-amino-4-deoxychorismate => 4-Aminobenzoate + H+ + Pyruvate in the cytosol. 4-aminobenzoate synthase (EC 4.1.3.38), encoded by WP_066240065.1.
- 4-Aminobenzoate + 6-hydroxymethyl-dihydropterin pyrophosphate => Dihydropteroate + Diphosphate in the cytosol. Dihydropteroate synthase (EC 2.5.1.15), no gene assigned.
- ATP + Dihydropteroate + L-Glutamate => ADP + 7,8-Dihydrofolate + H+ + Phosphate in the cytosol. Dihydrofolate synthase (EC 6.3.2.17), encoded by WP_066242886.1.
- 7,8-Dihydrofolate + H+ + NADPH <=> NADP+ + 5,6,7,8-Tetrahydrofolate in the cytosol. Dihydrofolate reductase (EC 1.5.1.3), no gene assigned.
- Glyceraldehyde 3-phosphate + H+ + Pyruvate => CO2 + 1-deoxy-D-xylulose 5-phosphate in the cytosol. 1-deoxy-D-xylulose 5-phosphate synthase (EC 2.2.1.7), encoded by WP_082816738.1.
- 1-deoxy-D-xylulose 5-phosphate + H+ + NADPH => 2-C-methyl-D-erythritol 4-phosphate + NADP+ in the cytosol. 1-deoxy-D-xylulose reductoisomerase (EC 1.1.1.267), encoded by WP_066238230.1 or WP_066239272.1.
- 2-C-methyl-D-erythritol 4-phosphate + CTP + H+ => 4-(cytidine 5'-diphospho)-2-C-methyl-D-erythritol + Diphosphate in the cytosol. 2-C-methyl-D-erythritol 4-phosphate cytidylyltransferase (EC 2.7.7.60), encoded by WP_066237364.1.
- 4-(cytidine 5'-diphospho)-2-C-methyl-D-erythritol + ATP => 2-phospho-4-(cytidine 5'-diphospho)-2-C-methyl-D-erythritol + ADP + H+ in the cytosol. 4-(cytidine 5'-diphospho)-2-C-methyl-D-erythritol kinase (EC 2.7.1.148), encoded by WP_066241536.1.
- 2-phospho-4-(cytidine 5'-diphospho)-2-C-methyl-D-erythritol => 2-C-methyl-D-erythritol 2,4-cyclodiphosphate + CMP in the cytosol. 2-C-methyl-D-erythritol 2,4-cyclodiphosphate synthase (EC 4.6.1.12), encoded by WP_082816655.1.
- 2-C-methyl-D-erythritol 2,4-cyclodiphosphate + NADH => 1-hydroxy-2-methyl-2-(E)-butenyl 4-diphosphate + H2O + NAD+ in the cytosol. 2C-methyl-D-erythritol 2,4 cyclodiphosphate dehydratase, encoded by WP_066239267.1.
- H+ + 1-hydroxy-2-methyl-2-(E)-butenyl 4-diphosphate + NADH => Dimethylallyl diphosphate + H2O + NAD+ in the cytosol. 1-hydroxy-2-methyl-2-(E)-butenyl 4-diphosphate reductase (dmpp) (EC 1.17.1.2), encoded by WP_066239874.1.
- Dimethylallyl diphosphate + Isopentenyl diphosphate => Geranyl diphosphate + Diphosphate in the cytosol. Dimethylallyltranstransferase (EC 2.5.1.1), encoded by WP_066240000.1.
- Geranyl diphosphate + Isopentenyl diphosphate => Farnesyl diphosphate + Diphosphate in the cytosol. Geranyltranstransferase (EC 2.5.1.10), encoded by WP_066240000.1.
- Farnesyl diphosphate + 5 Isopentenyl diphosphate => All-trans-Octaprenyl diphosphate + 5 Diphosphate in the cytosol. Octaprenyl pyrophosphate synthase (EC 2.5.1.90), no gene assigned.
- 1,4-Dihydroxy-2-naphthoate + All-trans-Octaprenyl diphosphate => 2-Demethylmenaquinone 8 + CO2 + H+ + Diphosphate in the cytosol. 1,4-dihydroxy-2-naphthoate octaprenyltransferase, encoded by WP_066236594.1.
- 2-Demethylmenaquinone 8 + S-Adenosyl-L-methionine => S-Adenosyl-L-homocysteine + H+ + Menaquinone 8 in the cytosol. S-adenosylmethione:2-demethylmenaquinone methyltransferase, encoded by WP_066243250.1 or WP_066244355.1.
- L-Aspartate + Menaquinone 8 => H+ + Iminoaspartate + Menaquinol 8 in the cytosol. L-aspartate oxidase, encoded by WP_066245472.1.
- Dihydroxyacetone phosphate + Iminoaspartate => 2 H2O + Phosphate + Quinolinate in the cytosol. Quinolinate synthase (EC 2.5.1.72), encoded by WP_066244112.1.
- 2 H+ + 5-Phospho-alpha-D-ribose 1-diphosphate + Quinolinate => CO2 + Nicotinate D-ribonucleotide + Diphosphate in the cytosol. Nicotinate-nucleotide diphosphorylase (carboxylating) (EC 2.4.2.19), encoded by WP_066244107.1.
- 4-Hydroxybenzoate + All-trans-Octaprenyl diphosphate => 3-Octaprenyl-4-hydroxybenzoate + Diphosphate in the cytosol. Hydroxybenzoate octaprenyltransferase (EC 2.5.1.39), no gene assigned.
- 3-Octaprenyl-4-hydroxybenzoate + H+ => 2-Octaprenylphenol + CO2 in the cytosol. Octaprenyl-hydroxybenzoate decarboxylase (EC 4.1.1.98), encoded by WP_066236559.1 or WP_066242809.1 or (WP_066236559.1 and WP_066242809.1).
- 2-Octaprenylphenol + 0.5 O2 => 2-Octaprenyl-6-hydroxyphenol in the cytosol. 2-Octaprenylphenol hydroxylase, encoded by WP_066241127.1.
- Farnesyl diphosphate + 8 Isopentenyl diphosphate => 8 Diphosphate + Undecaprenyl diphosphate in the cytosol. Undecaprenyl diphosphate synthase (EC 2.5.1, 2.5.1.31, 2.5.1.), encoded by WP_066239278.1 or WP_066245665.1.
- Isopentenyl diphosphate <=> Dimethylallyl diphosphate in the cytosol. Isopentenyl-diphosphate D-isomerase (EC 5.3.3.2), encoded by WP_066239868.1.
- H+ + 1-hydroxy-2-methyl-2-(E)-butenyl 4-diphosphate + NADH => H2O + Isopentenyl diphosphate + NAD+ in the cytosol. 1-hydroxy-2-methyl-2-(E)-butenyl 4-diphosphate reductase (ipdp) (EC 1.17.1.2), encoded by WP_066239874.1.
- 1-deoxy-D-xylulose 5-phosphate + NAD+ + O-Phospho-4-hydroxy-L-threonine => CO2 + H+ + 2 H2O + NADH + Pyridoxine 5'-phosphate + Phosphate in the cytosol. Pyridoxine 5'-phosphate synthase, encoded by WP_066245609.1.
- O2 + Pyridoxine 5'-phosphate => Hydrogen peroxide + Pyridoxal 5'-phosphate in the cytosol. Pyridoxine 5'-phosphate oxidase (EC 1.4.3.5), encoded by WP_066244839.1.
- D-Alanine + Pyridoxal 5'-phosphate => Pyridoxamine 5'-phosphate + Pyruvate in the cytosol. D-alanine transaminase, no gene assigned.
- H2O + Pyridoxamine 5'-phosphate => Phosphate + Pyridoxamine in the cytosol. Hypothetical enyme (EC 3.1.3.74), encoded by WP_066241100.1 or WP_066244387.1.
- ATP + Pyridoxamine => ADP + H+ + Pyridoxamine 5'-phosphate in the cytosol. Pyridoxamine kinase (EC 2.7.1.35), no gene assigned.
- H2O + O2 + Pyridoxamine 5'-phosphate => Hydrogen peroxide + Ammonium + Pyridoxal 5'-phosphate in the cytosol. Pyridoxamine 5'-phosphate oxidase (EC 1.4.3.5), encoded by WP_066244839.1.
- H2O + Pyridoxal 5'-phosphate => Phosphate + Pyridoxal in the cytosol. Pyridoxal 5-phosphate phosphatase (EC 3.1.3.74), encoded by WP_066241100.1 or WP_066242167.1 or WP_066244387.1.
- ATP + Pyridoxal => ADP + H+ + Pyridoxal 5'-phosphate in the cytosol. Pyridoxal kinase (EC 2.7.1.35), no gene assigned.
- H2O + Pyridoxine 5'-phosphate => Phosphate + Pyridoxine in the cytosol. Pyridoxine 5-phosphate phosphatase (EC 3.1.3.74), encoded by WP_066241100.1 or WP_066242167.1 or WP_066244387.1.
- ATP + L-Cysteine + 1-deoxy-D-xylulose 5-phosphate + L-Tyrosine => 4-Methyl-5-(2-phosphoethyl)-thiazole + L-Alanine + AMP + CO2 + H+ + H2O + Diphosphate + 4-Hydroxy-benzyl alcohol in the cytosol. Thiazole phosphate synthesis, encoded by WP_066240917.1 or WP_066244562.1.
- 2-Methyl-4-amino-5-hydroxymethylpyrimidine diphosphate + 4-Methyl-5-(2-phosphoethyl)-thiazole + H+ => Diphosphate + Thiamin monophosphate in the cytosol. Thiamine-phosphate diphosphorylase (EC 2.5.1.3), encoded by WP_066237281.1 or WP_066239539.1 or WP_066240957.1.
- ATP + Thiamin monophosphate => ADP + Thiamine diphosphate in the cytosol. Thiamine-phosphate kinase (EC 2.7.4.16), encoded by WP_066245227.1.
- H2O + Thiamine diphosphate => H+ + Phosphate + Thiamin monophosphate in the cytosol. Thiamin pyrophosphatase (EC 3.6.1.15), encoded by WP_066237325.1.
- 2 H2O + Thiamine diphosphate => H+ + 2 Phosphate + Thiamin in the cytosol. Acidphosphatase (EC 3.1.3.2), no gene assigned.
- 5-amino-1-(5-phospho-D-ribosyl)imidazole + H2O + NAD+ => 4-Amino-2-methyl-5-phosphomethylpyrimidine + 2 Formate + 3 H+ + NADH in the cytosol. 4-amino-2-methyl-5-phosphomethylpyrimidine synthetase, encoded by WP_066236654.1.
- 4-Amino-2-methyl-5-phosphomethylpyrimidine + ATP => 2-Methyl-4-amino-5-hydroxymethylpyrimidine diphosphate + ADP in the cytosol. Phosphomethylpyrimidine kinase (EC 2.7.4.7), encoded by WP_066239539.1 or WP_066240729.1 or WP_066245374.1.
- 2-Methyl-4-amino-5-hydroxymethylpyrimidine diphosphate + H2O => 4-Amino-2-methyl-5-phosphomethylpyrimidine + H+ + Phosphate in the cytosol. 2-Methyl-4-amino-5-hydroxymethylpyrimidine diphosphatase, encoded by WP_066237325.1 or WP_066242167.1.
- L-Aspartate + H+ => Beta-Alanine + CO2 in the cytosol. Aspartate 1-decarboxylase (EC 4.1.1.15), encoded by WP_066243835.1.
- Beta-Alanine + ATP + (R)-Pantoate => AMP + H+ + (R)-Pantothenate + Diphosphate in the cytosol. Pantothenate synthase (EC 6.3.2.1), encoded by WP_066239881.1 or WP_066243837.1.
- ATP + (R)-Pantothenate => D-4'-Phosphopantothenate + ADP + H+ in the cytosol. Pantothenate kinase (EC 2.7.1.33), encoded by WP_066237218.1.
- L-Aspartate + Ubiquinone-8 => H+ + Iminoaspartate + Ubiquinol-8 in the cytosol. L-aspartate oxidase, encoded by WP_066245472.1.
- L-Aspartate + Fumarate => H+ + Iminoaspartate + Succinate in the cytosol. L-aspartate oxidase (EC 1.5.99), encoded by WP_066245472.1.
- L-Aspartate + O2 => H+ + Hydrogen peroxide + Iminoaspartate in the cytosol. L-aspartate oxidase (EC 1.4.3.16), encoded by WP_066245472.1.
- Dethiobiotin + 2 Sulfur <=> Biotin + Hydrogen sulfide in the cytosol. Biotin synthase (EC 2.8.1.6), encoded by WP_066242618.1.
- S-Adenosyl-L-methionine + Dethiobiotin + Sulfur => Biotin + 5'-Deoxyadenosine + H+ + L-Methionine in the cytosol. Biotin synthase (EC 2.8.1.6), encoded by WP_066245424.1.
- 5'-Deoxyadenosine + H2O => 5'-deoxyribose + Adenine in the cytosol. 5'-deoxyadenosine nuclosidase, no gene assigned.
- GTP + H2O => Cyclic pyranopterin monophosphate + Diphosphate in the cytosol. Cyclic pyranopterin monophosphate synthase (EC 4.1.99.18), encoded by (WP_066238386.1 and WP_066244728.1) or (WP_066238386.1 and WP_082816747.1).
- Cyclic pyranopterin monophosphate + Cu2+ + 2 MoaD Protein with thiocarboxylate => 5 H+ + 2 MoaD Protein with carboxylate + Molybdopterin in the cytosol. Molybdopterin synthase, no gene assigned.
- ATP + H+ + MoaD Protein with carboxylate => MoaD Protein with bound AMP + Diphosphate in the cytosol. Molybdopterin synthase sulfurylase, encoded by WP_066236851.1.
- IscS with bound sulfur + MoaD Protein with bound AMP + NADH => AMP + IscS sulfur acceptor protein + MoaD Protein with thiocarboxylate + NAD+ in the cytosol. MoaD sulfuration (nadh, assumed), no gene assigned.
- L-Cysteine + IscS sulfur acceptor protein => L-Alanine + IscS with bound sulfur in the cytosol. ISC Cysteine desulfuration, encoded by WP_066240097.1.
- [2Fe-1S] desulfurated iron-sulfur cluster + IscS with bound sulfur + IscU scaffold protein => 4 H+ + IscS sulfur acceptor protein + IscU with bound [2Fe-2S] cluster in the cytosol. ISC [2Fe-2S] regeneration, encoded by WP_066240094.1 and WP_066240097.1.
- FADH2 + 2 Fe2+ + 2 IscS with bound sulfur + IscU with bound [2Fe-2S] cluster => FAD + 6 H+ + 2 IscS sulfur acceptor protein + IscU with two bound [2Fe-2S] clusters in the cytosol. ISC [2Fe-2S] Synthesis II, encoded by WP_066240094.1 and WP_066240097.1.
- FADH2 + 2 H+ + IscU with two bound [2Fe-2S] clusters => FAD + IscU with bound [4Fe-4S] cluster in the cytosol. ISC [4Fe-4S] Reduction, encoded by WP_066240094.1 or (WP_066240094.1 and WP_066240097.1).
- 4 H+ + IscU with bound [4Fe-4S] cluster => [4Fe-4S] iron-sulfur cluster + IscU scaffold protein in the cytosol. ISC [4Fe-4S] Transfer, encoded by WP_066240094.1 and WP_066240097.1.
- 2 [4Fe-4S] iron-sulfur cluster + 2 H+ + Hydrogen peroxide => 2 [3Fe-4S] damaged iron-sulfur cluster + 2 Fe3+ + 2 H2O in the cytosol. Iron-sulfur cluster damage (peroxide, spontaneous), spontaneous (no gene).
- [3Fe-4S] damaged iron-sulfur cluster + Fe2+ => [4Fe-4S] iron-sulfur cluster in the cytosol. Iron-sulfur cluster repair, encoded by WP_066243858.1.
- [4Fe-4S] iron-sulfur cluster + 2 S-Adenosyl-L-methionine + H+ + NAD+ + Octanoate (protein bound) => [2Fe-2S] iron-sulfur cluster + 2 5'-Deoxyadenosine + 2 Fe2+ + Lipoate (protein bound) + 2 L-Methionine + NADH in the cytosol. Lipoate synthase, no gene assigned.
- [2Fe-2S] iron-sulfur cluster + S-Adenosyl-L-methionine + Dethiobiotin => [2Fe-1S] desulfurated iron-sulfur cluster + Biotin + 5'-Deoxyadenosine + H+ + L-Methionine in the cytosol. Biotin synthase, encoded by WP_066245424.1.
- Fe2+ + Protoporphyrin => 2 H+ + Protoheme in the cytosol. Ferrochelatase (EC 4.99.1.1), no gene assigned.
- Fe2+ + Sirohydrochlorin => 3 H+ + Siroheme in the cytosol. Sirohydrochlorin ferrochelatase (EC 4.99.1.4), encoded by WP_066241442.1.
- 4 H+ + IscU with bound [2Fe-2S] cluster => [2Fe-2S] iron-sulfur cluster + IscU scaffold protein in the cytosol. ISC [2Fe-2S] Transfer, encoded by WP_066240094.1 and WP_066240097.1.
- ATP + H+ + Molybdopterin => Adenylated molybdopterin + Diphosphate in the cytosol. Molybdopterin adenylyltransferase (EC 2.7.7.75), no gene assigned.
- Molybdenum cofactor + Adenylated molybdopterin => AMP + Bis-molybdenum cofactor + Cu2+ in the cytosol. Bis-molybdenum cofactor synthase, encoded by WP_066244852.1.
- Bis-molybdenum cofactor + GTP + H+ => Bis-molybdopterin mono-guanine dinucleotide + Diphosphate in the cytosol. Bis-molybdopterin guanine dinucleotide synthase (single GDP), encoded by WP_066240697.1 or WP_066242148.1.
- Bis-molybdopterin mono-guanine dinucleotide + GTP + H+ => Bis-molybdopterin guanine dinucleotide + Diphosphate in the cytosol. Bis-molybdopterin guanine dinucleotide synthase, encoded by WP_066240697.1 or WP_066242148.1.
- 2 H+ + Molybdate + Adenylated molybdopterin => AMP + Cu2+ + H2O + Molybdenum cofactor in the cytosol. Molybdenum cofactor synthase, encoded by WP_066244852.1.
- D-Ribulose 5-phosphate => 3,4-dihydroxy-2-butanone 4-phosphate + Formate + H+ in the cytosol. 3,4-Dihydroxy-2-butanone-4-phosphate synthase (EC 4.1.99.12), encoded by WP_066239086.1.
- 4-(1-D-Ribitylamino)-5-aminouracil + 3,4-dihydroxy-2-butanone 4-phosphate => 6,7-Dimethyl-8-(1-D-ribityl)lumazine + 2 H2O + Phosphate in the cytosol. Riboflavin synthase (EC 2.5.1.78), encoded by WP_066239083.1 or (WP_066239083.1 and WP_066239090.1).
- 2 6,7-Dimethyl-8-(1-D-ribityl)lumazine => 4-(1-D-Ribitylamino)-5-aminouracil + Riboflavin in the cytosol. Riboflavin synthase (EC 2.5.1.9), encoded by WP_066239083.1 or WP_066239090.1 or (WP_066239083.1 and WP_066239090.1).
- ATP + Riboflavin => ADP + FMN + H+ in the cytosol. Riboflavin kinase (EC 2.7.1.26), encoded by WP_066239235.1.
- ATP + FMN + H+ => FAD + Diphosphate in the cytosol. FMN adenylyltransferase (EC 2.7.7.2), encoded by WP_066239235.1.
- FMN + H+ + NADH => Reduced FMN + NAD+ in the cytosol. FMN reductase (EC 1.5.1.42), encoded by WP_066238527.1.
- H+ + O-Succinylbenzoyl-CoA => 1,4-dihydroxy-2-napthoyl-CoA + H2O in the cytosol. 1,4-dihydroxy-2-napthoyl-CoA synthase, no gene assigned.
- 1,4-dihydroxy-2-napthoyl-CoA + H2O => CoA + 1,4-Dihydroxy-2-naphthoate + H+ in the cytosol. 1,4-dihydroxy-2-napthoyl-CoA thioesterase, encoded by WP_066242471.1.
- D-Erythrose 4-phosphate + H2O + NAD+ <=> 4-Phospho-D-erythronate + 2 H+ + NADH in the cytosol. Erythrose 4-phosphate dehydrogenase (EC 1.2.1.72), encoded by WP_066244326.1.
- 4-Phospho-D-erythronate + NAD+ <=> H+ + NADH + 2-Oxo-3-hydroxy-4-phosphobutanoate in the cytosol. Erythronate 4-phosphate (4per) dehydrogenase (EC 1.1.1.290), no gene assigned.
- L-Glutamate + 2-Oxo-3-hydroxy-4-phosphobutanoate <=> 2-Oxoglutarate + O-Phospho-4-hydroxy-L-threonine in the cytosol. O-Phospho-4-hydroxy-L-threonine:2-oxoglutarate aminotransferase (EC 2.6.1.52), no gene assigned.
- H2O + O-Phospho-4-hydroxy-L-threonine => 4-Hydroxy-L-threonine + Phosphate in the cytosol. 4-Hydroxy-L-threonine synthase (EC 4.2.3.1), encoded by WP_066244508.1.
- 4-Hydroxy-L-threonine + ATP => ADP + H+ + O-Phospho-4-hydroxy-L-threonine in the cytosol. 4-Hydroxy-L-threonine kinase (EC 2.7.1), no gene assigned.
- Oxidized glutathione + H+ + NADPH <=> 2 Reduced glutathione + NADP+ in the cytosol. Glutathione oxidoreductase (EC 1.8.1.7), encoded by WP_066237696.1.
- Reduced glutathione + H2O => Cys-Gly + L-Glutamate in the periplasm. Glutathione hydralase (periplasmic) (EC 3.4.19, 3.4.19.13), no gene assigned.
- GTP + H2O => 2-Amino-4-hydroxy-6-(erythro-1,2,3-trihydroxypropyl)dihydropteridine triphosphate + Formate + H+ in the cytosol. GTP cyclohydrolase I (EC 3.5.4.16), encoded by WP_066238762.1 or WP_066240484.1.
- 2-Amino-4-hydroxy-6-(erythro-1,2,3-trihydroxypropyl)dihydropteridine triphosphate + H2O => Dihydroneopterin monophosphate + H+ + Diphosphate in the cytosol. Dihydroneopterin triphosphate pyrophosphatase (EC 3.6.1.67), encoded by WP_066236818.1 or WP_066238363.1 or WP_066243135.1 or WP_074431363.1.
- Dihydroneopterin monophosphate + H2O => Dihydroneopterin + Phosphate in the cytosol. Dihydroneopterin monophosphate dephosphorylase (EC 3.6.1.-), encoded by WP_066236818.1 or WP_066244368.1 or WP_074431363.1.
- Dihydroneopterin <=> 6-hydroxymethyl dihydropterin + Glycolaldehyde in the cytosol. Dihydroneopterin aldolase reversible (EC 4.1.2.25), encoded by WP_066237116.1.
- 6-hydroxymethyl dihydropterin + ATP => 6-hydroxymethyl-dihydropterin pyrophosphate + AMP + H+ in the cytosol. 6-hydroxymethyl-dihydropterin pyrophosphokinase (EC 2.7.6.3), encoded by WP_066239415.1.
- GTP + 3 H2O => 2,5-Diamino-6-(ribosylamino)-4-(3H)-pyrimidinone 5'-phosphate + Formate + 2 H+ + Diphosphate in the cytosol. GTP cyclohydrolase II (25drapp) (EC 3.5.4.25), encoded by WP_066239086.1.
- 2,5-Diamino-6-(ribosylamino)-4-(3H)-pyrimidinone 5'-phosphate + H+ + H2O => 5-Amino-6-(5'-phosphoribosylamino)uracil + Ammonium in the cytosol. Diaminohydroxyphosphoribosylaminopryrimidine deaminase (25drapp) (EC 3.5.4.26), encoded by WP_066240289.1.
- 5-Amino-6-(5'-phosphoribosylamino)uracil + H+ + NADPH => 5-Amino-6-(5'-phosphoribitylamino)uracil + NADP+ in the cytosol. 5-amino-6-(5-phosphoribosylamino)uracil reductase (EC 1.1.1.193), encoded by WP_066240289.1.
- 5-Amino-6-(5'-phosphoribitylamino)uracil + H2O => 4-(1-D-Ribitylamino)-5-aminouracil + Phosphate in the cytosol. Pyrimidine phosphatase (EC 3.1.3.-), no gene assigned.
- ATP + GTP => AMP + Guanosine 3'-diphosphate 5'-triphosphate + H+ in the cytosol. GTP diphosphokinase (EC 2.7.6.5), encoded by WP_066240129.1.
- Guanosine 3'-diphosphate 5'-triphosphate + H2O => GTP + Diphosphate in the cytosol. Guanosine 3'-diphosphate 5'-triphosphate 3'-diphosphatase (EC 3.1.7.2), no gene assigned.
- 4-Methyl-5-(2-hydroxyethyl)-thiazole + ATP => 4-Methyl-5-(2-phosphoethyl)-thiazole + ADP + H+ in the cytosol. Hydroxyethylthiazole kinase (EC 2.7.1.50), encoded by WP_066242252.1.
- 4-Amino-5-hydroxymethyl-2-methylpyrimidine + ATP => 4-Amino-2-methyl-5-phosphomethylpyrimidine + ADP + H+ in the cytosol. Hydroxymethylpyrimidine kinase (ATP) (EC 2.7.1.49), encoded by WP_066239539.1 or WP_066240729.1 or WP_066245374.1.
- 3-Methyl-2-oxobutanoate + H2O + 5,10-Methylenetetrahydrofolate => 2-Dehydropantoate + 5,6,7,8-Tetrahydrofolate in the cytosol. 3-methyl-2-oxobutanoate hydroxymethyltransferase (EC 2.1.2.11), encoded by WP_066243841.1.
- 2-Dehydropantoate + H+ + NADPH => NADP+ + (R)-Pantoate in the cytosol. 2-dehydropantoate 2-reductase (EC 1.1.1.169), encoded by WP_066237667.1 or WP_066243984.1.
- H2O + NAD+ => AMP + 2 H+ + NMN in the cytosol. NAD diphosphatase (EC 3.6.1.9), encoded by WP_066238259.1 or WP_082816915.1.
- ATP + NAD+ => ADP + H+ + NADP+ in the cytosol. NAD kinase (EC 2.7.1.23), encoded by WP_082816754.1.
- H2O + Nicotinamide => Nicotinate + Ammonium in the cytosol. Nicotinamidase (EC 3.5.1.19), encoded by WP_066243495.1.
- ATP + H+ + Octanoate (n-C8:0) => AMP + Octanoate (protein bound) + Diphosphate in the cytosol. Octanoate non-lipoylated apo domain ligase, encoded by WP_066241233.1.
- N-((R)-4-Phosphopantothenoyl)-L-cysteine + H+ => CO2 + Pantetheine 4'-phosphate in the cytosol. Phosphopantothenoylcysteine decarboxylase (EC 4.1.1.36), encoded by WP_066239141.1.
- ATP + H+ + Pantetheine 4'-phosphate => Dephospho-CoA + Diphosphate in the cytosol. Pantetheine-phosphate adenylyltransferase (EC 2.7.7.3), encoded by WP_066239521.1.
- ATP + Dephospho-CoA => ADP + CoA + H+ in the cytosol. Dephospho-CoA kinase (EC 2.7.1.24), encoded by WP_066239601.1.
- ATP + N Ribosylnicotinamide C11H15N2O5 => ADP + H+ + NMN in the cytosol. Ribosylnicotinamide kinase (EC 2.7.1.22), encoded by WP_066240524.1.
- Coproporphyrinogen III + 2 H+ + O2 => 2 CO2 + 2 H2O + Protoporphyrinogen IX in the cytosol. Coproporphyrinogen oxidase (O2 required) (EC 1.3.3.3), encoded by WP_066238547.1 or WP_082816755.1.
- 1.5 O2 + Protoporphyrinogen IX => 3 H2O + Protoporphyrin in the cytosol. Protoporphyrinogen oxidase (aerobic) (EC 1.3.3.4), encoded by WP_066241574.1.
- 2 S-Adenosyl-L-methionine + Coproporphyrinogen III => 2 CO2 + 2 5'-Deoxyadenosine + 2 L-Methionine + Protoporphyrinogen IX in the cytosol. Oxygen Independent coproporphyrinogen-III oxidase (EC 1.3.99.22), encoded by WP_066238924.1.
- L-Glutamate 1-semialdehyde <=> 5-Amino-4-oxopentanoate in the cytosol. Glutamate-1-semialdehyde aminotransferase (EC 5.4.3.8), encoded by WP_066241457.1.
- 2 5-Amino-4-oxopentanoate => H+ + 2 H2O + Porphobilinogen in the cytosol. Porphobilinogen synthase (EC 4.2.1.24), encoded by WP_066241454.1.
- H2O + 4 Porphobilinogen => Hydroxymethylbilane + 4 Ammonium in the cytosol. Hydroxymethylbilane synthase (EC 4.3.1.8), encoded by WP_066241449.1.
- Hydroxymethylbilane => H2O + Uroporphyrinogen III in the cytosol. Uroporphyrinogen-III synthase (EC 4.2.1.75), encoded by WP_066241451.1.
- 2 S-Adenosyl-L-methionine + Uroporphyrinogen III => 2 S-Adenosyl-L-homocysteine + Dihydrosirohydrochlorin + H+ in the cytosol. Uroporphyrinogen methyltransferase (EC 2.1.1.107), encoded by WP_066241442.1 or WP_066241451.1.
- Dihydrosirohydrochlorin + NAD+ => H+ + NADH + Sirohydrochlorin in the cytosol. Sirohydrochlorin dehydrogenase (NAD) (EC 1.3.1.76), encoded by WP_066241442.1.
- 4 H+ + Uroporphyrinogen III => 4 CO2 + Coproporphyrinogen III in the cytosol. Uroporphyrinogen decarboxylase (uroporphyrinogen III) (EC 4.1.1.37), no gene assigned.
- L-Glutamyl-tRNA(Glu) + H+ + NADPH => L-Glutamate 1-semialdehyde + NADP+ + TRNA (Glu) in the cytosol. Glutamyl-tRNA reductase (EC 1.2.1.70), encoded by WP_066241445.1.
- ATP + L-Glutamate + TRNA (Glu) => AMP + L-Glutamyl-tRNA(Glu) + Diphosphate in the cytosol. Glutamyl-tRNA synthetase (EC 6.1.1.24), encoded by WP_066237034.1 or WP_066237356.1.

Genes: WP_066237325.1, WP_066242167.1, WP_066244508.1, WP_066240065.1, WP_066243250.1, WP_066244355.1, WP_066236654.1, WP_066240289.1, WP_066243835.1, WP_066245472.1, WP_066244852.1, WP_066240697.1, WP_066242148.1, WP_066242618.1, WP_066245424.1, WP_066241536.1, WP_066238386.1, WP_066244728.1, WP_082816747.1, WP_066238547.1, WP_082816755.1, WP_066238924.1, WP_066239086.1, WP_066242886.1, WP_066236594.1, WP_066242471.1, WP_066237116.1, WP_066240000.1, WP_066239874.1, WP_066236818.1, WP_066244368.1, WP_074431363.1, WP_066238363.1, WP_066243135.1, WP_066239601.1, WP_066237667.1, WP_066243984.1, WP_066238230.1, WP_066239272.1, WP_082816738.1, WP_066244326.1, WP_066243858.1, WP_066239235.1, WP_066238527.1, WP_066241457.1, WP_066241445.1, WP_066237034.1, WP_066237356.1, WP_066237696.1, WP_066238762.1, WP_066240484.1, WP_066240129.1, WP_066242252.1, WP_066241449.1, WP_066239539.1, WP_066240729.1, WP_066245374.1, WP_066239415.1, WP_066241100.1, WP_066244387.1, WP_066240094.1, WP_066240097.1, WP_066239868.1, WP_066239267.1, WP_082816655.1, WP_066237364.1, WP_066243841.1, WP_066236851.1, WP_066238259.1, WP_082816915.1, WP_082816754.1, WP_066243495.1, WP_066244107.1, WP_066241233.1, WP_066236559.1, WP_066242809.1, WP_066241127.1, WP_066239881.1, WP_066243837.1, WP_066244839.1, WP_066245609.1, WP_066237218.1, WP_066241454.1, WP_066239141.1, WP_066241574.1, WP_066239521.1, WP_066244112.1, WP_066239083.1, WP_066239090.1, WP_066240524.1, WP_066241442.1, WP_066240917.1, WP_066244562.1, WP_066245227.1, WP_066237281.1, WP_066240957.1, WP_066239278.1, WP_066245665.1, WP_066241451.1